# Valine, leucine and isoleucine degradation - Pomacea canaliculata (golden apple snail)
KEGG pathway pcan00280
Organism: Pomacea canaliculata (golden apple snail) (Eukaryotes > Animals > other Protostomes > Mollusks)
Derived from the reference map by orthology, which does not show that the pathway is active here.
Class: Metabolism > Amino acid metabolism

Leucine degradation, leucine => acetoacetate + acetyl-CoA (module M00036, complete in this genome)
1. L-Leucine <=> 4-Methyl-2-oxopentanoate. L-Leucine + 2-Oxoglutarate <=> 4-Methyl-2-oxopentanoate + L-Glutamate (R01090, EC 2.6.1.42). Catalysed by branched-chain amino acid aminotransferase: 112558917, 112559241.
2. 4-Methyl-2-oxopentanoate + Enzyme N6-(lipoyl)lysine => [Dihydrolipoyllysine-residue (2-methylpropanoyl)transferase] S-(3-methylbutanoyl)dihydrolipoyllysine. 4-Methyl-2-oxopentanoate + Thiamin diphosphate <=> 3-Methyl-1-hydroxybutyl-ThPP + CO2 (R07601, EC 1.2.4.4). Catalysed by 2-oxoisovalerate dehydrogenase E1 component subunit alpha: 112570590; 2-oxoisovalerate dehydrogenase E1 component subunit beta: 112565560. Then: 3-Methyl-1-hydroxybutyl-ThPP + Enzyme N6-(lipoyl)lysine <=> [Dihydrolipoyllysine-residue (2-methylpropanoyl)transferase] S-(3-methylbutanoyl)dihydrolipoyllysine + Thiamin diphosphate (R07602, EC 1.2.4.4). Catalysed by 2-oxoisovalerate dehydrogenase E1 component subunit alpha: 112570590; 2-oxoisovalerate dehydrogenase E1 component subunit beta: 112565560.
3. [Dihydrolipoyllysine-residue (2-methylpropanoyl)transferase] S-(3-methylbutanoyl)dihydrolipoyllysine => 3-Methylbutanoyl-CoA + Enzyme N6-(dihydrolipoyl)lysine. 3-Methylbutanoyl-CoA + Enzyme N6-(dihydrolipoyl)lysine <=> CoA + [Dihydrolipoyllysine-residue (2-methylpropanoyl)transferase] S-(3-methylbutanoyl)dihydrolipoyllysine (R04097, EC 2.3.1.168). Catalysed by 2-oxoisovalerate dehydrogenase E2 component (dihydrolipoyl transacylase): 112574494.
4. Enzyme N6-(dihydrolipoyl)lysine => Enzyme N6-(lipoyl)lysine. Enzyme N6-(dihydrolipoyl)lysine + NAD+ <=> Enzyme N6-(lipoyl)lysine + NADH + H+ (R07618, EC 1.8.1.4). Catalysed by dihydrolipoyl dehydrogenase: 112571605.
5. From the product of step 3: 3-Methylbutanoyl-CoA => 3-Methylcrotonyl-CoA. 3-Methylbutanoyl-CoA + FAD <=> 3-Methylcrotonyl-CoA + FADH2 (R04095, EC 1.3.8.4, 1.3.8.7). Catalysed by acyl-CoA dehydrogenase: 112576334; isovaleryl-CoA dehydrogenase: 112573274.
6. 3-Methylcrotonyl-CoA => 3-Methylglutaconyl-CoA. ATP + 3-Methylcrotonyl-CoA + HCO3- <=> ADP + Orthophosphate + 3-Methylglutaconyl-CoA (R04138, EC 6.4.1.4). Catalysed by 3-methylcrotonyl-CoA carboxylase alpha subunit: 112561337; 3-methylcrotonyl-CoA carboxylase beta subunit: 112562649, 112573072.
7. 3-Methylglutaconyl-CoA <=> (S)-3-Hydroxy-3-methylglutaryl-CoA. (S)-3-Hydroxy-3-methylglutaryl-CoA <=> 3-Methylglutaconyl-CoA + H2O (R02085, EC 4.2.1.18). Catalysed by methylglutaconyl-CoA hydratase: 112571928.
8. (S)-3-Hydroxy-3-methylglutaryl-CoA => Acetoacetate. (S)-3-Hydroxy-3-methylglutaryl-CoA <=> Acetyl-CoA + Acetoacetate (R01360, EC 4.1.3.4). Catalysed by hydroxymethylglutaryl-CoA lyase: 112562345.

Propanoyl-CoA metabolism, propanoyl-CoA => succinyl-CoA (module M00741, complete in this genome)
1. Propanoyl-CoA => (S)-Methylmalonyl-CoA. ATP + Propanoyl-CoA + HCO3- <=> ADP + Orthophosphate + (S)-Methylmalonyl-CoA (R01859, EC 6.4.1.3). Catalysed by propionyl-CoA carboxylase alpha subunit: 112555901; propionyl-CoA carboxylase beta subunit: 112561953.
2. (S)-Methylmalonyl-CoA <=> (R)-Methylmalonyl-CoA. (R)-Methylmalonyl-CoA <=> (S)-Methylmalonyl-CoA (R02765, EC 5.1.99.1). Catalysed by methylmalonyl-CoA/ethylmalonyl-CoA epimerase: 112554595.
3. (R)-Methylmalonyl-CoA <=> Succinyl-CoA (R00833, EC 5.4.99.2). Catalysed by methylmalonyl-CoA mutase: 112564150.

Further reactions
* 3-Methyl-2-oxobutanoic acid + Thiamin diphosphate => 2-Methyl-1-hydroxypropyl-ThPP. 3-Methyl-2-oxobutanoic acid + Thiamin diphosphate <=> 2-Methyl-1-hydroxypropyl-ThPP + CO2 (R07599, EC 1.2.4.4). Catalysed by 2-oxoisovalerate dehydrogenase E1 component subunit alpha: 112570590; 2-oxoisovalerate dehydrogenase E1 component subunit beta: 112565560.
* 2-Methyl-1-hydroxypropyl-ThPP + Enzyme N6-(lipoyl)lysine <=> [Dihydrolipoyllysine-residue (2-methylpropanoyl)transferase] S-(2-methylpropanoyl)dihydrolipoyllysine + Thiamin diphosphate (R07600, EC 1.2.4.4). Catalysed by 2-oxoisovalerate dehydrogenase E1 component subunit alpha: 112570590; 2-oxoisovalerate dehydrogenase E1 component subunit beta: 112565560.
* (S)-3-Methyl-2-oxopentanoic acid + Thiamin diphosphate => 2-Methyl-1-hydroxybutyl-ThPP. (S)-3-Methyl-2-oxopentanoic acid + Thiamin diphosphate <=> 2-Methyl-1-hydroxybutyl-ThPP + CO2 (R07603, EC 1.2.4.4). Catalysed by 2-oxoisovalerate dehydrogenase E1 component subunit alpha: 112570590; 2-oxoisovalerate dehydrogenase E1 component subunit beta: 112565560.
* Enzyme N6-(lipoyl)lysine + 2-Methyl-1-hydroxybutyl-ThPP => [Dihydrolipoyllysine-residue (2-methylpropanoyl)transferase] S-(2-methylbutanoyl)dihydrolipoyllysine + Thiamin diphosphate. 2-Methyl-1-hydroxybutyl-ThPP + Enzyme N6-(lipoyl)lysine <=> [Dihydrolipoyllysine-residue (2-methylpropanoyl)transferase] S-(2-methylbutanoyl)dihydrolipoyllysine + Thiamin diphosphate (R07604, EC 1.2.4.4). Catalysed by 2-oxoisovalerate dehydrogenase E1 component subunit alpha: 112570590; 2-oxoisovalerate dehydrogenase E1 component subunit beta: 112565560.
* [Dihydrolipoyllysine-residue (2-methylpropanoyl)transferase] S-(2-methylbutanoyl)dihydrolipoyllysine => (S)-2-Methylbutanoyl-CoA + Enzyme N6-(dihydrolipoyl)lysine. (S)-2-Methylbutanoyl-CoA + Enzyme N6-(dihydrolipoyl)lysine <=> CoA + [Dihydrolipoyllysine-residue (2-methylpropanoyl)transferase] S-(2-methylbutanoyl)dihydrolipoyllysine (R03174, EC 2.3.1.168). Catalysed by 2-oxoisovalerate dehydrogenase E2 component (dihydrolipoyl transacylase): 112574494.
* (S)-2-Methylbutanoyl-CoA => 2-Methylbut-2-enoyl-CoA. (S)-2-Methylbutanoyl-CoA + Acceptor <=> 2-Methylbut-2-enoyl-CoA + Reduced acceptor (R03172, EC 1.3.8.1, 1.3.8.5, 1.3.8.7). Catalysed by butyryl-CoA dehydrogenase: 112561493; acyl-CoA dehydrogenase: 112576334; short-chain 2-methylacyl-CoA dehydrogenase: 112563554.
* 2-Methylbut-2-enoyl-CoA => (2S,3S)-3-Hydroxy-2-methylbutanoyl-CoA. (2S,3S)-3-Hydroxy-2-methylbutanoyl-CoA <=> 2-Methylbut-2-enoyl-CoA + H2O (R04204, EC 4.2.1.17). Catalysed by enoyl-CoA hydratase: 112570641; enoyl-CoA hydratase / 3-hydroxyacyl-CoA dehydrogenase / 3,2-trans-enoyl-CoA isomerase: 112564830; enoyl-CoA hydratase / long-chain 3-hydroxyacyl-CoA dehydrogenase: 112574360.
* (2S,3S)-3-Hydroxy-2-methylbutanoyl-CoA <=> 2-Methylacetoacetyl-CoA. (2S,3S)-3-Hydroxy-2-methylbutanoyl-CoA + NAD+ <=> 2-Methylacetoacetyl-CoA + NADH + H+ (R04203, EC 1.1.1.178, 1.1.1.35). Catalysed by 3-hydroxyacyl-CoA dehydrogenase: 112569773; enoyl-CoA hydratase / 3-hydroxyacyl-CoA dehydrogenase / 3,2-trans-enoyl-CoA isomerase: 112564830; 3-hydroxyacyl-CoA dehydrogenase / 3-hydroxy-2-methylbutyryl-CoA dehydrogenase: 112572112.
* 2-Methylacetoacetyl-CoA => Propanoyl-CoA + Acetyl-CoA. Propanoyl-CoA + Acetyl-CoA <=> CoA + 2-Methylacetoacetyl-CoA (R00927, EC 2.3.1.16). Catalysed by acetyl-CoA acyltransferase 2: 112560427; acetyl-CoA acyltransferase: 112574361; acetyl-CoA acyltransferase 1: 112564571.
* Acetyl-CoA <=> Acetoacetyl-CoA. 2 Acetyl-CoA <=> CoA + Acetoacetyl-CoA (R00238, EC 2.3.1.16, 2.3.1.9). Catalysed by acetyl-CoA C-acetyltransferase: 112565763, 112566180; acetyl-CoA acyltransferase 2: 112560427; acetyl-CoA acyltransferase: 112574361; acetyl-CoA acyltransferase 1: 112564571.
* Acetyl-CoA + Acetoacetyl-CoA => (S)-3-Hydroxy-3-methylglutaryl-CoA. (S)-3-Hydroxy-3-methylglutaryl-CoA + CoA <=> Acetyl-CoA + H2O + Acetoacetyl-CoA (R01978, EC 2.3.3.10). Catalysed by hydroxymethylglutaryl-CoA synthase: 112574160.
* [Dihydrolipoyllysine-residue (2-methylpropanoyl)transferase] S-(2-methylpropanoyl)dihydrolipoyllysine => 2-Methylpropanoyl-CoA + Enzyme N6-(dihydrolipoyl)lysine. 2-Methylpropanoyl-CoA + Enzyme N6-(dihydrolipoyl)lysine <=> CoA + [Dihydrolipoyllysine-residue (2-methylpropanoyl)transferase] S-(2-methylpropanoyl)dihydrolipoyllysine (R02662, EC 2.3.1.168). Catalysed by 2-oxoisovalerate dehydrogenase E2 component (dihydrolipoyl transacylase): 112574494.
* 2-Methylpropanoyl-CoA => 2-Methylprop-2-enoyl-CoA. 2-Methylpropanoyl-CoA + Acceptor <=> 2-Methylprop-2-enoyl-CoA + Reduced acceptor (R02661, EC 1.3.8.1, 1.3.8.5, 1.3.8.7, 1.3.99.-). Catalysed by butyryl-CoA dehydrogenase: 112561493; acyl-CoA dehydrogenase: 112576334; short-chain 2-methylacyl-CoA dehydrogenase: 112563554; isobutyryl-CoA dehydrogenase: 112566601.
* 2-Methylprop-2-enoyl-CoA => (S)-3-Hydroxyisobutyryl-CoA. 2-Methylprop-2-enoyl-CoA + H2O <=> (S)-3-Hydroxyisobutyryl-CoA (R04224, EC 4.2.1.17). Catalysed by enoyl-CoA hydratase: 112570641; enoyl-CoA hydratase / 3-hydroxyacyl-CoA dehydrogenase / 3,2-trans-enoyl-CoA isomerase: 112564830; enoyl-CoA hydratase / long-chain 3-hydroxyacyl-CoA dehydrogenase: 112574360.
* (S)-3-Hydroxyisobutyryl-CoA => (S)-3-Hydroxyisobutyrate. (S)-3-Hydroxyisobutyryl-CoA + H2O <=> CoA + (S)-3-Hydroxyisobutyrate (R05064, EC 3.1.2.4). Catalysed by 3-hydroxyisobutyryl-CoA hydrolase: 112557052.
* (S)-3-Hydroxyisobutyrate <=> (S)-Methylmalonate semialdehyde. (S)-3-Hydroxyisobutyrate + NAD+ <=> (S)-Methylmalonate semialdehyde + NADH + H+ (R05066, EC 1.1.1.31). Catalysed by 3-hydroxyisobutyrate dehydrogenase: 112558336.
* (S)-Methylmalonate semialdehyde => Methylmalonate. (S)-Methylmalonate semialdehyde + NAD+ + H2O <=> Methylmalonate + NADH + H+ (R03869, EC 1.2.1.3). Catalysed by aldehyde dehydrogenase (NAD+): 112566866, 112554276; aldehyde dehydrogenase family 9 member A1: 112564937; aldehyde dehydrogenase family 7 member A1: 112553791.
* Methylmalonate => (R)-Methylmalonyl-CoA. Methylmalonate + CoA + ATP <=> (R)-Methylmalonyl-CoA + AMP + Diphosphate (R03383, EC 6.2.1.-). Catalysed by malonyl-CoA/methylmalonyl-CoA synthetase: 112576533.
* 3-Methylcrotonyl-CoA <=> 3-Hydroxyisovaleryl-CoA. 3-Hydroxyisovaleryl-CoA <=> 3-Methylcrotonyl-CoA + H2O (R04137, EC 4.2.1.17). Catalysed by enoyl-CoA hydratase: 112570641; enoyl-CoA hydratase / 3-hydroxyacyl-CoA dehydrogenase / 3,2-trans-enoyl-CoA isomerase: 112564830; enoyl-CoA hydratase / long-chain 3-hydroxyacyl-CoA dehydrogenase: 112574360.
* Acetoacetate => Acetoacetyl-CoA. ATP + Acetoacetate + CoA <=> AMP + Diphosphate + Acetoacetyl-CoA (R01357, EC 6.2.1.16). Catalysed by acetoacetyl-CoA synthetase: 112561613.
* L-Valine <=> 3-Methyl-2-oxobutanoic acid. L-Valine + 2-Oxoglutarate <=> 3-Methyl-2-oxobutanoic acid + L-Glutamate (R01214, EC 2.6.1.42). Catalysed by branched-chain amino acid aminotransferase: 112558917, 112559241.
* (R)-3-Amino-2-methylpropanoate <=> 2-Methyl-3-oxopropanoate. (R)-3-Amino-2-methylpropanoate + Pyruvate <=> 2-Methyl-3-oxopropanoate + L-Alanine (R02050, EC 2.6.1.40). Catalysed by alanine-glyoxylate transaminase / (R)-3-amino-2-methylpropionate-pyruvate transaminase: 112577308.
* 2-Methyl-3-oxopropanoate => Propanoyl-CoA. 2-Methyl-3-oxopropanoate + CoA + NAD+ <=> Propanoyl-CoA + CO2 + NADH + H+ (R00922, EC 1.2.1.27). Catalysed by malonate-semialdehyde dehydrogenase (acetylating) / methylmalonate-semialdehyde dehydrogenase: 112569739.
* L-Isoleucine <=> (S)-3-Methyl-2-oxopentanoic acid. L-Isoleucine + 2-Oxoglutarate <=> (S)-3-Methyl-2-oxopentanoic acid + L-Glutamate (R02199, EC 2.6.1.42). Catalysed by branched-chain amino acid aminotransferase: 112558917, 112559241.
* L-3-Aminoisobutanoate <=> (S)-Methylmalonate semialdehyde. L-3-Aminoisobutanoate + 2-Oxoglutarate <=> (S)-Methylmalonate semialdehyde + L-Glutamate (R04188, EC 2.6.1.22). Catalysed by 4-aminobutyrate aminotransferase / (S)-3-amino-2-methylpropionate transaminase: 112553977.

Other genes on the map
* 112574076: succinyl-CoA:3-ketoacid coenzyme
* 112574077: succinyl-CoA:3-ketoacid coenzyme

Modules complete in this genome
* Leucine degradation, leucine => acetoacetate + acetyl-CoA (M00036)
* Propanoyl-CoA metabolism, propanoyl-CoA => succinyl-CoA (M00741)
